# Glycerophospholipid metabolism - Hydractinia symbiolongicarpus
KEGG pathway hsy00564
Organism: Hydractinia symbiolongicarpus (Eukaryotes > Animals > other Eumetazoa > Cnidarians)
The steps and any description are KEGG's general ones. This genome's genes are matched to them by orthology.
Class: Metabolism > Lipid metabolism

[Phosphatidylcholine (PC) biosynthesis, choline => PC (module M00090, complete in this genome)]
1) Choline => Choline phosphate. ATP + Choline <=> ADP + Choline phosphate (R01021, EC 2.7.1.32). Catalysed by choline/ethanolamine kinase: 130662742.
2) Choline phosphate => CDP-choline. CTP + Choline phosphate <=> Diphosphate + CDP-choline (R01890, EC 2.7.7.15). Catalysed by choline-phosphate cytidylyltransferase: 130636676.
3) CDP-choline => Phosphatidylcholine. CDP-choline + 1,2-Diacyl-sn-glycerol <=> CMP + Phosphatidylcholine (R01321, EC 2.7.8.2). Catalysed by choline/ethanolamine phosphotransferase: 130612330.

[Phosphatidylethanolamine (PE) biosynthesis, ethanolamine => PE (module M00092, complete in this genome)]
1) Ethanolamine => Ethanolamine phosphate. ATP + Ethanolamine <=> ADP + Ethanolamine phosphate (R01468, EC 2.7.1.82). Catalysed by ethanolamine kinase: 130613349, 130614584; choline/ethanolamine kinase: 130662742.
2) Ethanolamine phosphate => CDP-ethanolamine. CTP + Ethanolamine phosphate <=> Diphosphate + CDP-ethanolamine (R02038, EC 2.7.7.14). Catalysed by ethanolamine-phosphate cytidylyltransferase: 130623746.
3) CDP-ethanolamine => Phosphatidylethanolamine. CDP-ethanolamine + 1,2-Diacyl-sn-glycerol <=> CMP + Phosphatidylethanolamine (R02057, EC 2.7.8.1). Catalysed by ethanolaminephosphotransferase: 130655682; choline/ethanolamine phosphotransferase: 130612330.

[Phosphatidylethanolamine (PE) biosynthesis, PA => PS => PE (module M00093, partly present)]
1) Phosphatidate => CDP-diacylglycerol. CTP + Phosphatidate <=> Diphosphate + CDP-diacylglycerol (R01799, EC 2.7.7.41). Catalysed by phosphatidate cytidylyltransferase: 130629156.
2) CDP-diacylglycerol => Phosphatidylserine. Reaction R01800. No gene is listed for this step.
3) Phosphatidylserine => Phosphatidylethanolamine. Phosphatidylserine <=> Phosphatidylethanolamine + CO2 (R02055, EC 4.1.1.65). Catalysed by phosphatidylserine decarboxylase: 130641326.

[Further reactions]
Choline phosphate => Choline. Choline phosphate + H2O <=> Choline + Orthophosphate (R06871, EC 3.1.3.75). Catalysed by phosphoethanolamine/phosphocholine phosphatase: 130622686.
Phosphatidylcholine => Phosphatidate. Phosphatidylcholine + H2O <=> Phosphatidate + Choline (R01310, EC 3.1.4.4). Catalysed by phospholipase D1/2: 130654971; phospholipase D3/4: 130629459.
Phosphatidate => 1,2-Diacyl-sn-glycerol. Phosphatidate + H2O <=> 1,2-Diacyl-sn-glycerol + Orthophosphate (R02239, EC 3.1.3.4). Catalysed by phospholipid phosphatase: 130628617, 130630317, 130630614, 130630633; phosphatidate phosphatase LPIN: 130647281, 130648310.
1,2-Diacyl-sn-glycerol => Phosphatidate. ATP + 1,2-Diacyl-sn-glycerol <=> ADP + Phosphatidate (R02240, EC 2.7.1.107). Catalysed by diacylglycerol kinase (ATP): 130622125, 130635888, 130647487, 130649613, 130654775.
Phosphatidylcholine => 1-Acyl-sn-glycero-3-phosphocholine. Phosphatidylcholine + H2O <=> 1-Acyl-sn-glycero-3-phosphocholine + Fatty acid (R01315, EC 3.1.1.4). Catalysed by secretory phospholipase A2: 130614299, 130622993, 130628750; calcium-independent phospholipase A2: 130649451.
1-Acyl-sn-glycero-3-phosphocholine => Phosphatidylcholine. Acyl-CoA + 1-Acyl-sn-glycero-3-phosphocholine <=> CoA + Phosphatidylcholine (R01318, EC 2.3.1.23). Catalysed by lysophosphatidylcholine acyltransferase / lyso-PAF acetyltransferase: 130614529; lysophospholipid acyltransferase 5: 130641959, 130641960.
1-Acyl-sn-glycero-3-phosphocholine => sn-Glycero-3-phosphocholine. 1-Acyl-sn-glycero-3-phosphocholine + H2O <=> sn-Glycero-3-phosphocholine + Fatty acid (R02746, EC 3.1.1.5). Catalysed by lysophospholipase III: 130614795, 130622894; lysophospholipid hydrolase: 130662490.
sn-Glycero-3-phosphocholine => sn-Glycerol 3-phosphate + Choline. sn-Glycero-3-phosphocholine + H2O <=> Choline + sn-Glycerol 3-phosphate (R01030, EC 3.1.4.2). Catalysed by glycerophosphocholine phosphodiesterase GPCPD1: 130612668.
sn-Glycerol 3-phosphate <=> Glycerone phosphate. sn-Glycerol 3-phosphate + NAD+ <=> Glycerone phosphate + NADH + H+ (R00842, EC 1.1.1.8). Catalysed by glycerol-3-phosphate dehydrogenase (NAD+): 130622559, 130622753.
Glycerone phosphate => Acylglycerone phosphate. Acyl-CoA + Glycerone phosphate <=> CoA + Acylglycerone phosphate (R01013, EC 2.3.1.42). Catalysed by glyceronephosphate O-acyltransferase: 130656622.
1-Acyl-sn-glycerol 3-phosphate => Phosphatidate. Phosphatidate + CoA <=> 1-Acyl-sn-glycerol 3-phosphate + Acyl-CoA (R02241, EC 2.3.1.51). Catalysed by lysophosphatidate acyltransferase: 130635731; lysocardiolipin and lysophospholipid acyltransferase: 130656419; lysophospholipid acyltransferase 1/2: 130647163; lysophosphatidic acid acyltransferase / lysophosphatidylinositol acyltransferase: 130645107, 130645109; lysophosphatidiate acyltransferase: 130655726.
sn-Glycerol 3-phosphate <=> Glycerone phosphate. sn-Glycerol 3-phosphate + FAD <=> Glycerone phosphate + FADH2 (R00848, EC 1.1.5.3). Catalysed by glycerol-3-phosphate dehydrogenase: 130640826, 130641200.
sn-Glycerol 3-phosphate => 1-Acyl-sn-glycerol 3-phosphate. sn-Glycerol 3-phosphate + Acyl-CoA <=> 1-Acyl-sn-glycerol 3-phosphate + CoA (R00851, EC 2.3.1.15). Catalysed by glycerol-3-phosphate O-acyltransferase 3/4: 130644406.
CDP-glycerol => sn-Glycerol 3-phosphate. CDP-glycerol + H2O <=> CMP + sn-Glycerol 3-phosphate (R00855, EC 3.6.1.16). Catalysed by manganese-dependent ADP-ribose/CDP-alcohol diphosphatase: 130645744.
2-Acyl-sn-glycero-3-phosphocholine => sn-Glycero-3-phosphocholine. 2-Acyl-sn-glycero-3-phosphocholine + H2O <=> sn-Glycero-3-phosphocholine + Fatty acid (R02747, EC 3.1.1.5). Catalysed by lysophospholipase II: 130654863; lysophospholipid hydrolase: 130662490.
Phosphatidylethanolamine => Phosphatidate. Phosphatidylethanolamine + H2O <=> Ethanolamine + Phosphatidate (R02051, EC 3.1.4.4). Catalysed by phospholipase D1/2: 130654971; phospholipase D3/4: 130629459.
Phosphatidylethanolamine => Ethanolamine phosphate + 1,2-Diacyl-sn-glycerol. Phosphatidylethanolamine + H2O <=> 1,2-Diacyl-sn-glycerol + Ethanolamine phosphate (R02052, EC 3.1.4.62). Catalysed by ceramide phosphoethanolamine synthase / phosphatidylethanolamine phospholipase C: 130654866.
Ethanolamine phosphate => Ethanolamine. Ethanolamine phosphate + H2O <=> Ethanolamine + Orthophosphate (R06870, EC 3.1.3.75). Catalysed by phosphoethanolamine/phosphocholine phosphatase: 130622686.
Phosphatidylethanolamine => 1-Acyl-sn-glycero-3-phosphoethanolamine. Phosphatidylethanolamine + H2O <=> 1-Acyl-sn-glycero-3-phosphoethanolamine + Fatty acid (R02053, EC 3.1.1.4). Catalysed by secretory phospholipase A2: 130614299, 130622993, 130628750; calcium-independent phospholipase A2: 130649451.
1-Acyl-sn-glycero-3-phosphoethanolamine => sn-Glycero-3-phosphoethanolamine. 1-Acyl-sn-glycero-3-phosphoethanolamine + H2O <=> Fatty acid + sn-Glycero-3-phosphoethanolamine (R03416, EC 3.1.1.5). Catalysed by lysophospholipid hydrolase: 130662490.
sn-Glycero-3-phosphoethanolamine => Ethanolamine + sn-Glycerol 3-phosphate. sn-Glycero-3-phosphoethanolamine + H2O <=> Ethanolamine + sn-Glycerol 3-phosphate (R01470, EC 3.1.4.2). Catalysed by glycerophosphocholine phosphodiesterase GPCPD1: 130612668.
1-Acyl-sn-glycero-3-phosphoethanolamine => Phosphatidylethanolamine. Phosphatidylethanolamine + CoA <=> 1-Acyl-sn-glycero-3-phosphoethanolamine + Acyl-CoA (R04480, EC 2.3.1.23). Catalysed by lysophospholipid acyltransferase 5: 130641959, 130641960; lysophospholipid acyltransferase 1/2: 130647163.
2-Acyl-sn-glycero-3-phosphoethanolamine => sn-Glycero-3-phosphoethanolamine. 2-Acyl-sn-glycero-3-phosphoethanolamine + H2O <=> Fatty acid + sn-Glycero-3-phosphoethanolamine (R03417, EC 3.1.1.5). Catalysed by lysophospholipase II: 130654863; lysophospholipid hydrolase: 130662490.
Phosphatidylethanolamine => Phosphatidylserine. Phosphatidylethanolamine + L-Serine <=> Phosphatidylserine + Ethanolamine (R07376, EC 2.7.8.29). Catalysed by phosphatidylserine synthase 2: 130662579.
CDP-diacylglycerol => Phosphatidylglycerophosphate. CDP-diacylglycerol + sn-Glycerol 3-phosphate <=> CMP + Phosphatidylglycerophosphate (R01801, EC 2.7.8.5). Catalysed by CDP-diacylglycerol---glycerol-3-phosphate 3-phosphatidyltransferase: 130648920.
CDP-diacylglycerol + Phosphatidylglycerol => Cardiolipin. Phosphatidylglycerol + CDP-diacylglycerol <=> Cardiolipin + CMP (R02030, EC 2.7.8.41). Catalysed by cardiolipin synthase (CMP-forming): 130657712.
Monolysocardiolipin => Cardiolipin. Acyl-CoA + Monolysocardiolipin <=> CoA + Cardiolipin (R09037, EC 2.3.1.-). Catalysed by monolysocardiolipin acyltransferase: 130625310; lysocardiolipin and lysophospholipid acyltransferase: 130656419.
CDP-diacylglycerol => 1-Phosphatidyl-D-myo-inositol. CDP-diacylglycerol + myo-Inositol <=> CMP + 1-Phosphatidyl-D-myo-inositol (R01802, EC 2.7.8.11). Catalysed by CDP-diacylglycerol--inositol 3-phosphatidyltransferase: 130624177.
1-Acylglycerophosphoinositol => 1-Phosphatidyl-D-myo-inositol. Acyl-CoA + 1-Acylglycerophosphoinositol <=> CoA + 1-Phosphatidyl-D-myo-inositol (R09034, EC 2.3.1.-). Catalysed by lysocardiolipin and lysophospholipid acyltransferase: 130656419; lysophosphatidic acid acyltransferase / lysophosphatidylinositol acyltransferase: 130645107, 130645109.
1-Acyl-sn-glycero-3-phosphoserine => Phosphatidylserine. Acyl-CoA + 1-Acyl-sn-glycero-3-phosphoserine <=> CoA + Phosphatidylserine (R09035, EC 2.3.1.-). Catalysed by lysophospholipid acyltransferase 5: 130641959, 130641960; lysophospholipid acyltransferase 1/2: 130647163.
1-Acyl-sn-glycero-3-phosphoglycerol => Phosphatidylglycerol. Acyl-CoA + 1-Acyl-sn-glycero-3-phosphoglycerol <=> CoA + Phosphatidylglycerol (R09036, EC 2.3.1.-). Catalysed by lysophosphatidylcholine acyltransferase / lyso-PAF acetyltransferase: 130614529; lysocardiolipin and lysophospholipid acyltransferase: 130656419.

[Modules complete in this genome]
Phosphatidylcholine (PC) biosynthesis, choline => PC (M00090)
Phosphatidylethanolamine (PE) biosynthesis, ethanolamine => PE (M00092)
